AGORA2 Sphingomonas paucimobilis HER1398: Cholesterol metabolism
Organism: Sphingomonas paucimobilis HER1398
4 reactions and 4 genes.

- Dimethylallyl diphosphate + Isopentenyl diphosphate → Geranyl diphosphate + Diphosphate in the cytosol. Dimethylallyltranstransferase (EC 2.5.1.1), encoded by g.210585.CDS.523 and g.210585.CDS.523 and (g.210585.CDS.3356 or g.210585.CDS.523) and unknown gene.
- Geranyl diphosphate + Isopentenyl diphosphate → Farnesyl diphosphate + Diphosphate in the cytosol. Geranyltranstransferase (EC 2.5.1.10), encoded by (g.210585.CDS.523 and g.210585.CDS.523 and unknown gene and (g.210585.CDS.523 or g.210585.CDS.3356)) or g.210585.CDS.523.
- Farnesyl diphosphate + Isopentenyl diphosphate → 2-trans,6-trans,10-trans-geranylgeranyl diphosphate(3-) + Diphosphate in the cytosol. Farnesyltranstransferase (EC 2.5.1.29), encoded by g.210585.CDS.523 or g.210585.CDS.220.
- lanosterol → (S)-2,3-epoxysqualene in the cytosol. (S)-2,3-epoxysqualene synthase (EC 5.4.99.7), encoded by g.210585.CDS.192.

Genes: g.210585.CDS.523, g.210585.CDS.3356, g.210585.CDS.220, g.210585.CDS.192